# Ubiquinone and other terpenoid-quinone biosynthesis - Pantoea piersonii
KEGG pathway kpie00130
Organism: Pantoea piersonii (Prokaryotes > Bacteria > Enterobacteria > Pantoea)
Projected from a reference pathway through KEGG orthologs, so not all of it need apply to this organism.
Class: Metabolism > Metabolism of cofactors and vitamins

[Ubiquinone biosynthesis, prokaryotes, chorismate (+ polyprenyl-PP) => ubiquinol (module M00117, complete in this genome)]
1. Chorismate <=> 4-Hydroxybenzoate. 4-Hydroxybenzoate + Pyruvate <=> Chorismate (R01302, EC 4.1.3.40). Catalysed by chorismate lyase: ubiC (N5580_16910).
2. 4-Hydroxybenzoate + all-trans-Polyprenyl diphosphate => 4-Hydroxy-3-polyprenylbenzoate. all-trans-Polyprenyl diphosphate + 4-Hydroxybenzoate <=> 4-Hydroxy-3-polyprenylbenzoate + Diphosphate (R05000, EC 2.5.1.39). Catalysed by 4-hydroxybenzoate polyprenyltransferase: ubiA (N5580_16905).
3. 4-Hydroxy-3-polyprenylbenzoate => 2-Polyprenylphenol. 2-Polyprenylphenol + CO2 <=> 4-Hydroxy-3-polyprenylbenzoate (R04985, EC 4.1.1.98). Catalysed by 4-hydroxy-3-polyprenylbenzoate decarboxylase: ubiD (N5580_17210); flavin prenyltransferase: N5580_05370.
4. 2-Polyprenylphenol => 2-Polyprenyl-6-hydroxyphenol. 2-Polyprenylphenol + NADPH + H+ + Oxygen <=> 2-Polyprenyl-6-hydroxyphenol + NADP+ + H2O (R08768, EC 1.14.13.240). Catalysed by 2-polyprenylphenol 6-hydroxylase: ubiI (N5580_03375).
5. 2-Polyprenyl-6-hydroxyphenol => 2-Polyprenyl-6-methoxyphenol. 2-Polyprenyl-6-hydroxyphenol + S-Adenosyl-L-methionine <=> 2-Polyprenyl-6-methoxyphenol + S-Adenosyl-L-homocysteine (R08769, EC 2.1.1.222). Catalysed by 2-polyprenyl-6-hydroxyphenyl methylase / 3-demethylubiquinone-9 3-methyltransferase: ubiG (N5580_05555).
6. 2-Polyprenyl-6-methoxyphenol => 2-Methoxy-6-all-trans-polyprenyl-1,4-benzoquinol. 2-Polyprenyl-6-methoxyphenol + Oxygen <=> 2-Methoxy-6-all-trans-polyprenyl-1,4-benzoquinol + H2O (R12658, EC 1.14.13.-). Catalysed by 2-octaprenyl-6-methoxyphenol hydroxylase: ubiH (N5580_03370).
7. 2-Methoxy-6-all-trans-polyprenyl-1,4-benzoquinol => 5-Methoxy-2-methyl-3-(all-trans-polyprenyl)benzene-1,4-diol. S-Adenosyl-L-methionine + 2-Methoxy-6-all-trans-polyprenyl-1,4-benzoquinol <=> S-Adenosyl-L-homocysteine + 5-Methoxy-2-methyl-3-(all-trans-polyprenyl)benzene-1,4-diol (R09737, EC 2.1.1.201). Catalysed by demethylmenaquinone methyltransferase / 2-methoxy-6-polyprenyl-1,4-benzoquinol methylase: ubiE (N5580_17255).
8. 5-Methoxy-2-methyl-3-(all-trans-polyprenyl)benzene-1,4-diol => 3-Demethylubiquinol. 5-Methoxy-2-methyl-3-(all-trans-polyprenyl)benzene-1,4-diol + Reduced acceptor + Oxygen <=> 3-Demethylubiquinol + Acceptor + H2O (R12067, EC 1.14.99.60). Catalysed by 3-demethoxyubiquinol 3-hydroxylase: ubiF (N5580_12650).
9. 3-Demethylubiquinol => Ubiquinol. S-Adenosyl-L-methionine + 3-Demethylubiquinol <=> S-Adenosyl-L-homocysteine + Ubiquinol (R12657, EC 2.1.1.64). Catalysed by 2-polyprenyl-6-hydroxyphenyl methylase / 3-demethylubiquinone-9 3-methyltransferase: ubiG.

[Ubiquinone biosynthesis, O2-independent, prokaryotes, chorismate (+ polyprenyl-PP) => ubiquinol (module M00989, complete in this genome)]
1. Chorismate <=> 4-Hydroxybenzoate. Reaction R01302 (ubiC), as in step 1 of module M00117.
2. 4-Hydroxybenzoate + all-trans-Polyprenyl diphosphate => 4-Hydroxy-3-polyprenylbenzoate. Reaction R05000 (ubiA), as in step 2 of module M00117.
3. 4-Hydroxy-3-polyprenylbenzoate => 2-Polyprenylphenol. Reaction R04985 (ubiD, N5580_05370), as in step 3 of module M00117.
4. 2-Polyprenylphenol => 2-Polyprenyl-6-hydroxyphenol. 2-Polyprenylphenol + Prephenate + Acceptor <=> 2-Polyprenyl-6-hydroxyphenol + Phenylpyruvate + CO2 + Reduced acceptor (R13439, EC 1.97.1.15). Catalysed by 2-(all-trans-polyprenyl)phenol 6-hydroxylase (prephenate) UbiU: N5580_16020; 2-(all-trans-polyprenyl)phenol 6-hydroxylase (prephenate) UbiV: N5580_16025.
5. 2-Polyprenyl-6-hydroxyphenol => 2-Polyprenyl-6-methoxyphenol. Reaction R08769 (ubiG), as in step 5 of module M00117.
6. 2-Polyprenyl-6-methoxyphenol => 2-Methoxy-6-all-trans-polyprenyl-1,4-benzoquinol. 2-Polyprenyl-6-methoxyphenol + Prephenate + Acceptor <=> 2-Methoxy-6-all-trans-polyprenyl-1,4-benzoquinol + Phenylpyruvate + CO2 + Reduced acceptor (R13440, EC 1.97.1.15). Catalysed by 2-(all-trans-polyprenyl)phenol 6-hydroxylase (prephenate) UbiU: N5580_16020; 2-(all-trans-polyprenyl)phenol 6-hydroxylase (prephenate) UbiV: N5580_16025.
7. 2-Methoxy-6-all-trans-polyprenyl-1,4-benzoquinol => 5-Methoxy-2-methyl-3-(all-trans-polyprenyl)benzene-1,4-diol. Reaction R09737 (ubiE), as in step 7 of module M00117.
8. 5-Methoxy-2-methyl-3-(all-trans-polyprenyl)benzene-1,4-diol => 3-Demethylubiquinol. 5-Methoxy-2-methyl-3-(all-trans-polyprenyl)benzene-1,4-diol + Prephenate + Acceptor <=> 3-Demethylubiquinol + Phenylpyruvate + CO2 + Reduced acceptor (R13441, EC 1.97.1.15). Catalysed by 2-(all-trans-polyprenyl)phenol 6-hydroxylase (prephenate) UbiU: N5580_16020; 2-(all-trans-polyprenyl)phenol 6-hydroxylase (prephenate) UbiV: N5580_16025.
9. 3-Demethylubiquinol => Ubiquinol. Reaction R12657 (ubiG), as in step 9 of module M00117.

[Further reactions]
Chorismate <=> Isochorismate (R01717, EC 5.4.4.2). Catalysed by isochorismate synthase: N5580_16195.
1,4-Dihydroxy-2-naphthoyl-CoA => 1,4-Dihydroxy-2-naphthoate. 1,4-Dihydroxy-2-naphthoyl-CoA + H2O <=> 1,4-Dihydroxy-2-naphthoate + CoA (R07262, EC 3.1.2.28). Catalysed by 1,4-dihydroxy-2-naphthoyl-CoA hydrolase: N5580_16215.
Demethylmenaquinol => Menaquinol. Demethylmenaquinol + S-Adenosyl-L-methionine <=> Menaquinol + S-Adenosyl-L-homocysteine (R09736, EC 2.1.1.163). Catalysed by demethylmenaquinone methyltransferase / 2-methoxy-6-polyprenyl-1,4-benzoquinol methylase: ubiE.
Phylloquinone => Phylloquinol. Phylloquinone + NADH + H+ <=> Phylloquinol + NAD+ (R03816, EC 1.6.5.2). Catalysed by NAD(P)H dehydrogenase (quinone): N5580_04925; NAD(P)H dehydrogenase (quinone): wrbA (N5580_11240); NAD(P)H dehydrogenase (quinone): N5580_03010.
Links 2-Polyprenyl-3-methyl-6-methoxy-1,4-benzoquinone and 2-Polyprenyl-3-methyl-5-hydroxy-6-methoxy-1,4-benzoquinone. 2-Polyprenyl-3-methyl-6-methoxy-1,4-benzoquinone + Reduced acceptor + Oxygen <=> 2-Polyprenyl-3-methyl-5-hydroxy-6-methoxy-1,4-benzoquinone + Acceptor + H2O (R08775, EC 1.14.13.-). Catalysed by 3-demethoxyubiquinol 3-hydroxylase: ubiF.
Menaquinone => Menaquinol. Menaquinone + H+ + NADH <=> Menaquinol + NAD+ (R02964, EC 1.6.5.2). Catalysed by NAD(P)H dehydrogenase (quinone): N5580_04925; NAD(P)H dehydrogenase (quinone): wrbA; NAD(P)H dehydrogenase (quinone): N5580_03010.
2-Polyprenyl-6-methoxyphenol + Oxygen <=> 2-Polyprenyl-6-methoxy-1,4-benzoquinone + H2O (R08773, EC 1.14.13.-). Catalysed by 2-octaprenyl-6-methoxyphenol hydroxylase: ubiH.
2-Polyprenyl-6-methoxy-1,4-benzoquinone + S-Adenosyl-L-methionine <=> 2-Polyprenyl-3-methyl-6-methoxy-1,4-benzoquinone + S-Adenosyl-L-homocysteine (R08774). Catalysed by demethylmenaquinone methyltransferase / 2-methoxy-6-polyprenyl-1,4-benzoquinol methylase: ubiE.

[Other genes on the map]
N5580_16015: SCP2 domain-containing protein [K24843]

[Modules complete in this genome]
Ubiquinone biosynthesis, prokaryotes, chorismate (+ polyprenyl-PP) => ubiquinol (M00117)
Ubiquinone biosynthesis, O2-independent, prokaryotes, chorismate (+ polyprenyl-PP) => ubiquinol (M00989)
